Tetrahydrofolate biosynthesis in Nematostella vectensis

Class: Cofactor biosynthesis. Proteins placed by automatic annotation (unreviewed entries).

Sub-pathway: 5,6,7,8-tetrahydrofolate from 7,8-dihydrofolate
Step 1 of 1: dihydrofolate reductase (EC 1.5.1.3). Genes: NEMVEDRAFT_v1g210271 (A7SCT0), NEMVEDRAFT_v1g145135 (A7T439)
  (6S)-5,6,7,8-tetrahydrofolate + NADP(+) = 7,8-dihydrofolate + NADPH + H(+) [RHEA:15009]

Not placed at a step:
Other members. Genes: NEMVEDRAFT_v1g198994 (A7RLU0)
